LPS core biosynthesis in Bordetella avium 197N

Class: Bacterial outer membrane biogenesis. Proteins placed by automatic annotation (unreviewed entries).

Member: lipid IVA 3-deoxy-D-manno-octulosonic acid transferase (EC 2.4.99.12). Genes: waaA (BAV0126, Q2L1H4)
  lipid IVA (E. coli) + CMP-3-deoxy-beta-D-manno-octulosonate = alpha-Kdo-(2->6)-lipid IVA (E. coli) + CMP + H(+) [RHEA:28066]
